Pathway: Efferocytosis - Methyloligella sp. GL2
KEGG pathway metg04148
Organism: Methyloligella sp. GL2 (Prokaryotes > Bacteria > Alphaproteobacteria > Methyloligella)
Derived from the reference map by orthology, which does not show that the pathway is active here.
Class: Cellular Processes > Transport and catabolism

Genes
  HT051_00055: arginase family protein [K01476; EC 3.5.3.1]
  HT051_06730: type III PLP-dependent enzyme [K01581; EC 4.1.1.17]
  petA (HT051_05845): ubiquinol-cytochrome c reductase iron-sulfur subunit [K00411; EC 7.1.1.8]
